MapMan bin: Nutrient uptake > metal homeostasis > iron > chelation-based strategy uptake > phytosiderophore biosynthesis > nicotianamine synthase
Species: Zea mays
Database: MapMan bin assignment (PLAZA 5.0)
Identifier: 25.4.2.2.1.1
Parent bin: Nutrient uptake > metal homeostasis > iron > chelation-based strategy uptake > phytosiderophore biosynthesis

Genes assigned to this bin (9):
- LOC100191831 (uncharacterized LOC100191831)
- LOC100285295 (nicotianamine synthase 3)
- LOC103634563 (nicotianamine synthase 2)
- LOC103639224 (nicotianamine synthase 2)
- LOC103643789 (nicotianamine synthase 3)
- LOC110386945 (uncharacterized LOC110386945)
- LOC541637 (nicotianamine synthase 2)
- LOC542480 (nicotianamine synthase 1)
- Zm00001eb396250
